COL13A1
Organism: Equus caballus

Ligands in cell-cell communication lists:
1. FN1 (Fibronectin): listed by ConnectomeDB2025; inferred from the human pair; PMID 11956183
2. HSPG2: listed by ConnectomeDB2025; inferred from the human pair; PMID 11956183
3. NID2: listed by ConnectomeDB2025; inferred from the human pair; PMID 11956183